D-alanine biosynthesis in Streptococcus merionis

Class: Amino-acid biosynthesis. Proteins placed by automatic annotation (unreviewed entries).

Sub-pathway: D-alanine from L-alanine
Step 1 of 1: alanine racemase (EC 5.1.1.1). Genes: alr (SAMEA4412692_00252, A0A239SM32)
  L-alanine = D-alanine [RHEA:20249]
